MapMan bin: Protein biosynthesis > ribosome biogenesis > large ribosomal subunit (LSU) > LSU processome > pre-60S ribosomal subunit nuclear assembly > PES-BOP1-WDR12 (PeBoW) complex
Species: Helianthus annuus
Database: MapMan bin assignment (PLAZA 5.0)
Identifier: 17.1.2.2.1.10
Parent bin: Protein biosynthesis > ribosome biogenesis > large ribosomal subunit (LSU) > LSU processome > pre-60S ribosomal subunit nuclear assembly
Child terms with annotated genes: Protein biosynthesis > ribosome biogenesis > large ribosomal subunit (LSU) > LSU processome > pre-60S ribosomal subunit nuclear assembly > PES-BOP1-WDR12 (PeBoW) complex > component PES (2); Protein biosynthesis > ribosome biogenesis > large ribosomal subunit (LSU) > LSU processome > pre-60S ribosomal subunit nuclear assembly > PES-BOP1-WDR12 (PeBoW) complex > component BOP1 (1); Protein biosynthesis > ribosome biogenesis > large ribosomal subunit (LSU) > LSU processome > pre-60S ribosomal subunit nuclear assembly > PES-BOP1-WDR12 (PeBoW) complex > component WDR12 (1)

Protein biosynthesis > ribosome biogenesis > large ribosomal subunit (LSU) > LSU processome > pre-60S ribosomal subunit nuclear assembly > PES-BOP1-WDR12 (PeBoW) complex > component PES (2):
- HanXRQChr14g0462651
- HanXRQChr04g0114031

Protein biosynthesis > ribosome biogenesis > large ribosomal subunit (LSU) > LSU processome > pre-60S ribosomal subunit nuclear assembly > PES-BOP1-WDR12 (PeBoW) complex > component BOP1 (1):
HanXRQChr07g0187421

Protein biosynthesis > ribosome biogenesis > large ribosomal subunit (LSU) > LSU processome > pre-60S ribosomal subunit nuclear assembly > PES-BOP1-WDR12 (PeBoW) complex > component WDR12 (1):
HanXRQChr17g0551711
